3-deoxy-D-manno-octulosonate biosynthesis in Chryseobacterium panacisoli

Class: Carbohydrate biosynthesis. Proteins placed by automatic annotation (unreviewed entries).

Sub-pathway: 3-deoxy-D-manno-octulosonate from D-ribulose 5-phosphate
Step 2 of 3: 3-deoxy-8-phosphooctulonate synthase (EC 2.5.1.55). Genes: kdsA (FW781_01950, A0A5D8ZWU5)
  D-arabinose 5-phosphate + phosphoenolpyruvate + H2O = 3-deoxy-alpha-D-manno-2-octulosonate-8-phosphate + phosphate [RHEA:14053]
